# Protein biosynthesis > organelle machinery > plastidial ribosome > small ribosomal subunit proteome > component psPSRP2

Organism: Brassica napus
Source: MapMan bin assignment (PLAZA 5.0)

Genes assigned to this bin (6):
- A09p45220
- C08p27420
- C04p40770
- A04p07210
- A09p45210
- A09p45240

Identifier: 17.7.2.2.22
Parent bin: Protein biosynthesis > organelle machinery > plastidial ribosome > small ribosomal subunit proteome
